SLC-mediated transmembrane transport

Organism: Gallus gallus
Source: Reactome R-GGA-425407; GO: transmembrane transport (GO:0055085)

Inferred computationally, by protein orthology, from the curated human pathway; names of forms and residue numbers follow that pathway's proteins.

PMID: 12883891, 17693766, 25819438, 18195086, 7989337, 9096318, 19164095, 17439925, 14579113, 12719981, 18400693, 12568659, 18523892, 16211368, 10334869, 14624363, 15715662, 16981043, 23506886

Part of: Transport of small molecules
Contains the pathways:
- Inositol transporters
- SLC-mediated transport of inorganic anions
- Cellular hexose transport
- Organic cation transport
- SLC-mediated transport of organic anions
- SLC-mediated transport of oligopeptides
- SLC-mediated transport of neurotransmitters
- Metal ion SLC transporters
- Transport of vitamins, nucleosides, and related molecules
- SLC-mediated transport of amino acids

Participating genes (sub-pathways included) (196): A0A8V0X5D3, A0A8V0YYX9, AHCYL2, APOD, BSG, CP, CTNS, EMB, EXFABP, HEPH, LCN15, LOC107049971, LOC107051909, LOC112530906, LOC121108808, MFSD4B, NCX1, NHE1, OXT, PDZD11, PTGDS, RUNX1, SLC11A1, SLC11A2, SLC12A1, SLC12A2, SLC12A3, SLC12A4, SLC12A5, SLC12A7, SLC13A1, SLC13A2, SLC13A3, SLC13A4, SLC13A5, SLC14A2, SLC15A1, SLC15A4, SLC16A1, SLC16A10, SLC16A2, SLC16A3, SLC16A7, SLC16A8, SLC17A5, SLC17A8, SLC1A1, SLC1A2, SLC1A3, SLC1A4, SLC1A6, SLC1A7, SLC20A1, SLC20A2, SLC22A1, SLC22A15, SLC22A16, SLC22A18, SLC22A2, SLC22A3, SLC22A4, SLC22A5, SLC22A7, SLC24A1, SLC24A2, SLC24A3, SLC24A4, SLC24A5, SLC25A1, SLC25A10, SLC25A22, SLC25A26, SLC25A29, SLC25A5, SLC25A6, SLC26A1, SLC26A11, SLC26A2, SLC26A3, SLC26A4, SLC26A6, SLC26A7, SLC26A9, SLC27A1, SLC27A4, SLC27A6, SLC28A2, SLC28A3, SLC29A1, SLC29A3, SLC29A4, SLC2A1, SLC2A10, SLC2A11, SLC2A12, SLC2A13, SLC2A14, SLC2A2, SLC2A5, SLC2A6, SLC2A8, SLC2A9, SLC30A1, SLC30A10, SLC30A5, SLC30A8, SLC31A1, SLC32A1, SLC33A1, SLC34A1, SLC34A2, SLC35A1, SLC35A3, SLC35B2, SLC35B3, SLC35B4, SLC35C1, SLC35D1, SLC35D2, SLC36A1, SLC36A4, SLC38A1, SLC38A2, SLC38A3, SLC38A4, SLC39A3, SLC39A6, SLC39A8, SLC3A1, SLC40A1, SLC41A1, SLC41A2, SLC43A2, SLC44A1, SLC44A3, SLC44A5, SLC45A3, SLC47A2, SLC4A1, SLC4A10, SLC4A2, SLC4A3, SLC4A4, SLC4A5, SLC4A7, SLC4A8, SLC4A9, SLC5A1, SLC5A10, SLC5A11, SLC5A12, SLC5A3, SLC5A5, SLC5A6, SLC5A7, SLC5A8, SLC5A9, SLC6A1, SLC6A11, SLC6A12, SLC6A13, SLC6A14, SLC6A15, SLC6A19, SLC6A2, SLC6A20, SLC6A4, SLC6A5, SLC6A6, SLC6A7, SLC6A9, SLC7A1, SLC7A2, SLC7A3, SLC7A9, SLC8A2, SLC8A3, SLC8B1, SLC9A2, SLC9A3, SLC9A4, SLC9A5, SLC9A6, SLC9A7, SLC9A8, SLC9A9, SLCO1A2, SLCO1B3, SLCO1C1, SLCO2A1, SLCO2B1, SLCO3A1, SLCO4A1, SLCO4C1, SRI, VGLUT2